A KEGG organism pathway
Organism: Sulfurimonas denitrificans (Prokaryotes > Bacteria > Campylobacterota > Sulfurimonas)
Projected from a reference pathway through KEGG orthologs, so not all of it need apply to this organism.

Reactions
- O-Phospho-4-hydroxy-L-threonine => 2-Amino-3-oxo-4-phosphonooxybutyrate. O-Phospho-4-hydroxy-L-threonine + NAD+ <=> 2-Amino-3-oxo-4-phosphonooxybutyrate + NADH + H+ (R05681, EC 1.1.1.262). Catalysed by 4-hydroxythreonine-4-phosphate dehydrogenase: Suden_0895.
- 2-Amino-3-oxo-4-phosphonooxybutyrate => 3-Amino-2-oxopropyl phosphate. 2-Amino-3-oxo-4-phosphonooxybutyrate <=> 3-Amino-2-oxopropyl phosphate + CO2 (R07406, EC 1.1.1.262). Catalysed by 4-hydroxythreonine-4-phosphate dehydrogenase: Suden_0895.
- 3-Amino-2-oxopropyl phosphate => Pyridoxine phosphate. 3-Amino-2-oxopropyl phosphate + 1-Deoxy-D-xylulose 5-phosphate <=> Pyridoxine phosphate + Orthophosphate + 2 H2O (R05838, EC 2.6.99.2). Catalysed by pyridoxine 5-phosphate synthase: Suden_0896.
- O-Phospho-4-hydroxy-L-threonine => 4-Hydroxy-L-threonine. O-Phospho-4-hydroxy-L-threonine + H2O <=> 4-Hydroxy-L-threonine + Orthophosphate (R05086, EC 4.2.3.1). Catalysed by threonine synthase: Suden_0789.

Name of this pathway: Vitamin B6 metabolism - Sulfurimonas denitrificans
KEGG pathway tdn00750
Class: Metabolism > Metabolism of cofactors and vitamins
